Organism: Corynebacterium lipophiloflavum DSM 44291. Proteins placed by automatic annotation (unreviewed entries).

Sub-pathway: (S)-lactate from pyruvate
Step 1 of 1: L-lactate dehydrogenase (EC 1.1.1.27). Genes: ldh (HMPREF0298_0715, C0XQJ5)
  (S)-lactate + NAD(+) = pyruvate + NADH + H(+) [RHEA:23444]

Pathway: pyruvate fermentation to lactate (fermentation) in Corynebacterium lipophiloflavum DSM 44291.
